Gut microbiome atlas model msp_1145: Valine, leucine and isoleucine degradation
Organism: unclassified Lachnospiraceae (metagenomic species pangenome msp_1145)
6 reactions.
The model file names no subsystems; reactions are grouped by the subsystem or pathway that their identifiers have in BiGG, VMH, KEGG or MetaCyc, so a group may be only a fragment of its pathway.

reaction | equation | compartment | EC | gene rule | PMID
rxn00806: L-Leucine:2-oxoglutarate aminotransferase | 2-Oxoglutarate + L-Leucine <-> L-Glutamate + 4MOP | cytosol | 2.6.1.42, 2.6.1.6, 2.6.1.67 | - | -
rxn00903: L-Valine:2-oxoglutarate aminotransferase | 2-Oxoglutarate + L-Valine <-> L-Glutamate + 3-Methyl-2-oxobutanoate | cytosol | 2.6.1.42, 2.6.1.6 | - | -
rxn01575: L-Isoleucine:2-oxoglutarate aminotransferase | 2-Oxoglutarate + L-Isoleucine <-> L-Glutamate + 3MOP | cytosol | 2.6.1.42 | - | -
rxn01355: Propanoyl-CoA:carbon-dioxide ligase (ADP-forming) | ATP + Propionyl-CoA + H2CO3 -> ADP + Phosphate + H+ + D-methylmalonyl-CoA | cytosol | 6.4.1.3 | - | -
rxn02729: (S)-Methylmalonate semialdehyde:NAD+ oxidoreductase | H2O + NAD + 3-Oxo-2-methylpropanoate -> NADH + 2 H+ + Methylmalonate | cytosol | 1.2.1.3 | - | -
rxn02889: 3-Methylcrotonoyl-CoA:carbon-dioxide ligase (ADP-forming) | ATP + H2CO3 + Dimethylacryloyl-CoA <-> ADP + Phosphate + H+ + 3-Methylglutaconyl-CoA | cytosol | 6.4.1.4 | - | -